Folate metabolism in Actinomyces odontolyticus F0309
Subsystem of AGORA2 Actinomyces odontolyticus F0309, a genome-scale metabolic model of Actinomyces odontolyticus F0309, version 2.01. It holds 23 reactions and 23 genes.

1. 4-amino-4-deoxychorismate synthase, EC 2.6.1.85
   chorismate + L-glutamine → 4-amino-4-deoxychorismate + L-glutamate  (cytosol)
   Genes: 649742.3.1996_21.peg

2. 5-Formyltetrahydrofolate:L-glutamate N-formiminotransferase
   5-formyltetrahydrofolate(2-) + L-glutamate ⇌ proton + N-Formyl-L-glutamate + 5,6,7,8-Tetrahydrofolate  (cytosol)
   Genes: WP_039929789.1 or HMPREF0970_RS08935

3. Dihydrofolate Reductase, EC 1.5.1.3
   7,8-Dihydrofolate + proton + Nicotinamide adenine dinucleotide phosphate - reduced ⇌ Nicotinamide adenine dinucleotide phosphate + 5,6,7,8-Tetrahydrofolate  (cytosol)
   Genes: 649742.3.65_12.peg

4. TetrahydrofolateL-glutamate gamma-ligase (ADP-forming), EC 6.3.2.17
   ATP + L-glutamate + 5,6,7,8-Tetrahydrofolate → ADP + proton + hydrogenphosphate + Tetrahydrofolyl-[Glu](2)  (cytosol)
   Genes: 649742.3.1627_11_19.peg

5. Glutamate formiminotransferase (EC 2.1.2.5) @ Glutamate formyltransferase
   5-Formiminotetrahydrofolate + L-glutamate ⇌ N-Formimidoyl-L-glutamate + proton + 5,6,7,8-Tetrahydrofolate  (cytosol)
   Genes: WP_039929789.1 or HMPREF0970_RS08935

6. dihydrofolate synthase, EC 6.3.2.12
   ATP + Dihydropteroate + L-glutamate → ADP + 7,8-Dihydrofolate + proton + hydrogenphosphate  (cytosol)
   Genes: 649742.3.1627_11_19.peg

7. dihydrofolate reductase, EC 1.5.1.3
   7,8-Dihydrofolate + Nicotinamide adenine dinucleotide phosphate ⇌ Folate + Nicotinamide adenine dinucleotide phosphate - reduced  (cytosol)
   Genes: WP_003794194.1 or HMPREF0970_RS01130

8. Folylpolyglutamate Synthetase (10Fthf), EC 6.3.2.17
   10-Formyltetrahydrofolate + ATP + 4 L-glutamate → 10-formyltetrahydrofolate-[Glu](5) + ADP + 3 Water + proton + hydrogenphosphate  (cytosol)
   Genes: HMPREF0970_RS08055 and HMPREF0970_RS08055

9. alkaline phosphatase (Dihydroneopterin), EC 3.1.3.1
   7,8-dihydroneopterin 3-triphosphate(4-) + 3 Water → Dihydroneopterin + 2 proton + 3 hydrogenphosphate  (cytosol)
   Genes: WP_003796032.1

10. dihydroneopterin aldolase, EC 4.1.2.25
   Dihydroneopterin → 2-Amino-4-hydroxy-6-hydroxymethyl-7,8-dihydropteridine + glycolaldehyde  (cytosol)
   Genes: 649742.3.1163_7.peg

11. dihydropteroate synthase, EC 2.5.1.15
   2-Amino-4-hydroxy-6-hydroxymethyl-7,8-dihydropteridine + 4-Aminobenzoate → Dihydropteroate + Water  (cytosol)
   Genes: (HMPREF0970_RS06520 or WP_039929653.1) or WP_039929271.1

12. 2-amino-4-hydroxy-6-hydroxymethyldihydropteridine diphosphokinase, EC 2.7.6.3
   2-Amino-4-hydroxy-6-hydroxymethyl-7,8-dihydropteridine + ATP → 2-Amino-4-hydroxy-6-hydroxymethyl-7,8-dihydropteridine diphosphate + AMP + proton  (cytosol)
   Genes: 649742.3.1163_7.peg

13. dihydropteroate synthase, EC 2.5.1.15
   2-Amino-4-hydroxy-6-hydroxymethyl-7,8-dihydropteridine diphosphate + 4-Aminobenzoate → Dihydropteroate + Diphosphate  (cytosol)
   Genes: 649742.3.1162.peg

14. Meso-diaminopimelate D-dehydrogenase, EC 1.4.1.16
   meso-2,6-Diaminoheptanedioate + Water + Nicotinamide adenine dinucleotide phosphate ⇌ proton + L-2-Amino-6-oxopimelate + Nicotinamide adenine dinucleotide phosphate - reduced + Ammonium  (cytosol)
   Genes: 649742.3.295.peg

15. 5-Formethyltetrahydrofolate Cyclo-Ligase, EC 6.3.3.2
   5-formyltetrahydrofolate(2-) + ATP → ADP + 5,10-Methenyltetrahydrofolate + hydrogenphosphate  (cytosol)
   Genes: HMPREF0970_RS04845 or WP_003795694.1

16. Methenyltetrahydrofolate Cyclohydrolase, EC 3.5.4.9
   Water + 5,10-Methenyltetrahydrofolate ⇌ 10-Formyltetrahydrofolate + proton  (cytosol)
   Genes: HMPREF0970_RS04090 and HMPREF0970_RS04090

17. formyltetrahydrofolate deformylase, EC 3.5.1.10
   10-Formyltetrahydrofolate + Water → Formate + proton + 5,6,7,8-Tetrahydrofolate  (cytosol)
   Genes: WP_039929403.1 or HMPREF0970_RS04160

18. Methylenetetrahydrofolate Dehydrogenase (NADP), EC 1.5.1.5
   5,10-Methylenetetrahydrofolate + Nicotinamide adenine dinucleotide phosphate ⇌ 5,10-Methenyltetrahydrofolate + Nicotinamide adenine dinucleotide phosphate - reduced  (cytosol)
   Genes: HMPREF0970_RS04090 and HMPREF0970_RS04090

19. methylenetetrahydrofolate reductase NADPH2, EC 1.5.1.20
   5-Methyltetrahydrofolate + Nicotinamide adenine dinucleotide phosphate ⇌ 2 proton + 5,10-Methylenetetrahydrofolate + Nicotinamide adenine dinucleotide phosphate - reduced  (cytosol)
   Genes: HMPREF0970_RS03530 or WP_003795201.1

20. GTP 7, 8-8, 9-Dihydrolase, EC 3.5.4.16
   GTP + Water → Formamidopyrimidine nucleoside triphosphate  (cytosol)
   Genes: HMPREF0970_RS06515

21. Formamidopyrimidine Nucleoside Triphosphate 7, 8-8, 9-Dihydrolase, EC 3.5.4.16
   Formamidopyrimidine nucleoside triphosphate + Water → 2,5-Diaminopyrimidine nucleoside triphosphate + Formate + proton  (cytosol)
   Genes: HMPREF0970_RS06515

22. GTP 7, 8-8, 9-Dihydrolase, EC 3.5.4.16
   2,5-Diaminopyrimidine nucleoside triphosphate → 2,5-Diamino-6-(5-triphosphoryl-3,4-trihydroxy-2-oxopentyl)- amino-4-oxopyrimidine  (cytosol)
   Genes: HMPREF0970_RS06515

23. 2-Amino-4-Hydroxy-6- (Erythro-1, 2, 3-Trihydroxypropyl) Dihydropteridine Triphosphate 7, 8-8, 9-Dihydrolase, EC 3.5.4.16
   7,8-dihydroneopterin 3-triphosphate(4-) + Water → 2,5-Diamino-6-(5-triphosphoryl-3,4-trihydroxy-2-oxopentyl)- amino-4-oxopyrimidine  (cytosol)
   Genes: HMPREF0970_RS06515

Genes: WP_039929789.1, HMPREF0970_RS08935, 649742.3.1996_21.peg, WP_003796032.1, 649742.3.295.peg, WP_003794194.1, HMPREF0970_RS01130, 649742.3.65_12.peg, 649742.3.1627_11_19.peg, 649742.3.1163_7.peg, HMPREF0970_RS06520, WP_039929653.1, WP_039929271.1, 649742.3.1162.peg, HMPREF0970_RS08055, HMPREF0970_RS04845, WP_003795694.1, WP_039929403.1, HMPREF0970_RS04160, HMPREF0970_RS03530, WP_003795201.1, HMPREF0970_RS04090, HMPREF0970_RS06515